A KEGG organism pathway
Organism: Entomoplasma freundtii (Prokaryotes > Bacteria > Mycoplasmatota > Entomoplasma)
Projected from a reference pathway through KEGG orthologs, so not all of it need apply to this organism.

Genes
  rpoB (EFREU_v1c06620): DNA-directed RNA polymerase subunit beta [K03043; EC 2.7.7.6]
  rpoC (EFREU_v1c06610): DNA-directed RNA polymerase subunit beta' [K03046; EC 2.7.7.6]
  rpoA (EFREU_v1c05640): DNA-directed RNA polymerase subunit alpha [K03040; EC 2.7.7.6]
  rpoE (EFREU_v1c00840): DNA directed RNA polymerase subunit delta [K03048]

Name of this pathway: RNA polymerase - Entomoplasma freundtii
KEGG pathway efr03020
Class: Genetic Information Processing > Transcription
